# RNA processing > RNA 3'-end processing > mRNA polyadenylation > poly(A) RNA polymerase activity > poly(A) RNA polymerase regulatory protein

Organism: Medicago truncatula
Source: MapMan bin assignment (PLAZA 5.0)

Genes assigned to this bin (5):
- Medtr1g069140
- Medtr8g089990
- Medtr1g073000
- Medtr4g094260
- Medtr1g049070

Identifier: 16.3.1.1.2
Parent bin: RNA processing > RNA 3'-end processing > mRNA polyadenylation > poly(A) RNA polymerase activity
